# Propanoate metabolism - Desulfobacter hydrogenophilus
KEGG pathway dhg00640
Organism: Desulfobacter hydrogenophilus (Prokaryotes > Bacteria > Thermodesulfobacteriota > Desulfobacter)
Genes are placed on KEGG's reference pathway by orthology. The organism may not use every step.
Only part of this genome's gene assignments is listed here.
Class: Metabolism > Carbohydrate metabolism

[Reactions]
Propanoyl-CoA <=> Propenoyl-CoA. Electron-transferring flavoprotein + Propanoyl-CoA <=> Reduced electron-transferring flavoprotein + Propenoyl-CoA (R04432, EC 1.3.8.1). Catalysed by butyryl-CoA dehydrogenase: EYB58_07390, EYB58_12215.
(Z)-But-2-ene-1,2,3-tricarboxylate <=> (2S,3R)-3-Hydroxybutane-1,2,3-tricarboxylate. (2S,3R)-3-Hydroxybutane-1,2,3-tricarboxylate <=> (Z)-But-2-ene-1,2,3-tricarboxylate + H2O (R04425, EC 4.2.1.99). Catalysed by aconitate hydratase A / 2-methylisocitrate dehydratase: acnA (EYB58_05965).
Propanoyl-CoA <=> Propionyladenylate. Propionyladenylate + CoA <=> AMP + Propanoyl-CoA (R00926, EC 6.2.1.1). Catalysed by acetyl-CoA synthetase: acs (EYB58_02915), EYB58_07700.
Propionyladenylate <=> Propanoate. ATP + Propanoate <=> Diphosphate + Propionyladenylate (R01354, EC 6.2.1.1). Catalysed by acetyl-CoA synthetase: acs, EYB58_07700.
Propanoyl phosphate <=> Propanoyl-CoA. Propanoyl-CoA + Orthophosphate <=> Propanoyl phosphate + CoA (R00921, EC 2.3.1.8). Catalysed by phosphate acetyltransferase: EYB58_05100, EYB58_17675.
Enzyme N6-(dihydrolipoyl)lysine => Enzyme N6-(lipoyl)lysine. Enzyme N6-(dihydrolipoyl)lysine + NAD+ <=> Enzyme N6-(lipoyl)lysine + NADH + H+ (R07618, EC 1.8.1.4). Catalysed by dihydrolipoyl dehydrogenase: EYB58_10105, lpdA (EYB58_16375).
Propanoate <=> Propanoyl phosphate. ATP + Propanoate <=> ADP + Propanoyl phosphate (R01353, EC 2.7.2.1). Catalysed by acetate kinase: EYB58_02150, EYB58_02155, EYB58_02935.
beta-Alanine <=> 3-Oxopropanoate. beta-Alanine + 2-Oxoglutarate <=> 3-Oxopropanoate + L-Glutamate (R00908, EC 2.6.1.19). Catalysed by 4-aminobutyrate aminotransferase / (S)-3-amino-2-methylpropionate transaminase / 5-aminovalerate transaminase: gabT (EYB58_10990).
Succinate <=> Succinyl-CoA. ATP + Succinate + CoA <=> ADP + Orthophosphate + Succinyl-CoA (R00405, EC 6.2.1.5). Catalysed by succinyl-CoA synthetase alpha subunit: sucD (EYB58_08050); succinyl-CoA synthetase beta subunit: EYB58_08045.
